Cell wall organisation > lignin > monolignol biosynthesis
Avicennia marina, MapMan bin assignment (PLAZA 5.0)

Identifier: 21.6.1
Parent bin: Cell wall organisation > lignin
Child terms with annotated genes: Cell wall organisation > lignin > monolignol biosynthesis > hydroxycinnamoyl-CoA:quinate/shikimate O-hydroxycinnamoyltransferase (HCT) (3); Cell wall organisation > lignin > monolignol biosynthesis > Cyt-P450 hydroxylase electron supply (4); Cell wall organisation > lignin > monolignol biosynthesis > p-coumaroyl shikimate/quinate 3'-hydroxylase (C3'H) (2); Cell wall organisation > lignin > monolignol biosynthesis > caffeoyl shikimate esterase (CSE) (1); Cell wall organisation > lignin > monolignol biosynthesis > caffeoyl-CoA 3-O-methyltransferase (CCoA-OMT) (6); Cell wall organisation > lignin > monolignol biosynthesis > cinnamoyl-CoA reductase (CCR) (4); Cell wall organisation > lignin > monolignol biosynthesis > ferulate 5-hydroxylase (F5H) (3); Cell wall organisation > lignin > monolignol biosynthesis > caffeic acid O-methyltransferase (COMT) (3); Cell wall organisation > lignin > monolignol biosynthesis > cinnamyl-alcohol dehydrogenase (2); Cell wall organisation > lignin > monolignol biosynthesis > Cyt-P450 hydroxylase scaffold protein (MSBP) (6)

Cell wall organisation > lignin > monolignol biosynthesis > hydroxycinnamoyl-CoA:quinate/shikimate O-hydroxycinnamoyltransferase (HCT) (3):
- MSTRG.11192
- MSTRG.4673
- MSTRG.9398

Cell wall organisation > lignin > monolignol biosynthesis > Cyt-P450 hydroxylase electron supply (4):
- MSTRG.6220
- MSTRG.24430
- MSTRG.19708
- MSTRG.10739

Cell wall organisation > lignin > monolignol biosynthesis > p-coumaroyl shikimate/quinate 3'-hydroxylase (C3'H) (2):
MSTRG.6305, MSTRG.28031

Cell wall organisation > lignin > monolignol biosynthesis > caffeoyl shikimate esterase (CSE) (1):
MSTRG.22717

Cell wall organisation > lignin > monolignol biosynthesis > caffeoyl-CoA 3-O-methyltransferase (CCoA-OMT) (6):
- MSTRG.10582
- MSTRG.20168
- MSTRG.23738
- MSTRG.27733
- MSTRG.512
- MSTRG.513

Cell wall organisation > lignin > monolignol biosynthesis > cinnamoyl-CoA reductase (CCR) (4):
- MSTRG.4683
- MSTRG.9403
- MSTRG.11176
- MSTRG.11177

Cell wall organisation > lignin > monolignol biosynthesis > ferulate 5-hydroxylase (F5H) (3):
MSTRG.3830 MSTRG.2505 MSTRG.23280

Cell wall organisation > lignin > monolignol biosynthesis > caffeic acid O-methyltransferase (COMT) (3):
MSTRG.26, MSTRG.26971, MSTRG.8604

Cell wall organisation > lignin > monolignol biosynthesis > cinnamyl-alcohol dehydrogenase (2):
MSTRG.16712, MSTRG.20189

Cell wall organisation > lignin > monolignol biosynthesis > Cyt-P450 hydroxylase scaffold protein (MSBP) (6):
MSTRG.20926, MSTRG.24998, MSTRG.27121, MSTRG.6273, MSTRG.8452, MSTRG.8746
